Glycolate biosynthesis in Halomonas chromatireducens

Class: Organic acid metabolism. Proteins placed by automatic annotation (unreviewed entries).

Sub-pathway: glycolate from 2-phosphoglycolate
Step 1 of 1: phosphoglycolate phosphatase (EC 3.1.3.18). Genes: gph_1 (LOKO_00898, A0A0X8HCB8)
  2-phosphoglycolate + H2O = glycolate + phosphate [RHEA:14369]
